# Sulfur metabolism - Paraperibacillus marinus
KEGG pathway pmaf00920
Organism: Paraperibacillus marinus (Prokaryotes > Bacteria > Bacilli > Paraperibacillus)
Derived from the reference map by orthology, which does not show that the pathway is active here.
Only part of this genome's gene assignments is listed here.
Class: Metabolism > Energy metabolism

[Assimilatory sulfate reduction, sulfate => H2S (module M00176, complete in this genome)]
(1) Sulfate <=> Adenylyl sulfate. ATP + Sulfate <=> Diphosphate + Adenylyl sulfate (R00529, EC 2.7.7.4). Catalysed by sulfate adenylyltransferase: sat (V1498_04095).
(2) Adenylyl sulfate => 3'-Phosphoadenylyl sulfate. ATP + Adenylyl sulfate <=> ADP + 3'-Phosphoadenylyl sulfate (R00509, EC 2.7.1.25). Catalysed by adenylylsulfate kinase: cysC (V1498_04100).
(3) 3'-Phosphoadenylyl sulfate => Sulfite. Reaction R02021.
(4) Sulfite <=> Hydrogen sulfide. Hydrogen sulfide + 3 NADP+ + 3 H2O <=> Sulfite + 3 NADPH + 3 H+ (R00858, EC 1.8.1.2). Catalysed by sulfite reductase (NADPH) hemoprotein beta-component: cysI (V1498_11745).

[Cysteine biosynthesis, serine => cysteine (module M00021, complete in this genome)]
(1) L-Serine => O-Acetyl-L-serine. L-Serine + Acetyl-CoA <=> O-Acetyl-L-serine + CoA (R00586, EC 2.3.1.30). Catalysed by serine O-acetyltransferase: cysE (V1498_00560).
(2) O-Acetyl-L-serine + Hydrogen sulfide => L-Cysteine. O-Acetyl-L-serine + Hydrogen sulfide <=> L-Cysteine + Acetate (R00897, EC 2.5.1.47). Catalysed by cysteine synthase: cysK (V1498_00400), cysK (V1498_04665).

[Further reactions]
- O-Succinyl-L-homoserine + Hydrogen sulfide => Succinate + L-Homocysteine. O-Succinyl-L-homoserine + Hydrogen sulfide <=> L-Homocysteine + Succinate (R01288, EC 2.5.1.48). Catalysed by cystathionine gamma-synthase: V1498_08710.
- L-Homoserine => O-Succinyl-L-homoserine. Succinyl-CoA + L-Homoserine <=> CoA + O-Succinyl-L-homoserine (R01777, EC 2.3.1.46). Catalysed by homoserine O-succinyltransferase/O-acetyltransferase: metA (V1498_08380).
- Alkanesulfonate => Sulfite. Alkanesulfonate + Reduced FMN + Oxygen <=> Aldehyde + FMN + Sulfite + H2O (R07210, EC 1.14.14.5). Catalysed by alkanesulfonate monooxygenase: ssuD (V1498_19335).
- Methanesulfonic acid => Sulfite. Methanesulfonic acid + Reduced FMN + Oxygen <=> FMN + Sulfite + H2O + Formaldehyde (R10206, EC 1.14.14.34, 1.14.14.5). Catalysed by alkanesulfonate monooxygenase: ssuD.

[Other genes on the map]
- cysT (V1498_03125): sulfate/thiosulfate transport system permease protein [K02046]
- V1498_03120: sulfate ABC transporter substrate-binding protein [K23163]

[Modules complete in this genome]
- Cysteine biosynthesis, serine => cysteine (M00021)
- Assimilatory sulfate reduction, sulfate => H2S (M00176)
